GMP biosynthesis in Ogataea parapolymorpha DL-1

Class: Purine metabolism. Proteins placed by automatic annotation (unreviewed entries).

Sub-pathway: GMP from XMP (L-Gln route)
Step 1 of 1: GMP synthase (glutamine-hydrolyzing) (EC 6.3.5.2). Genes: HPODL_01739 (W1QD80)
  XMP + L-glutamine + ATP + H2O = GMP + L-glutamate + AMP + diphosphate + 2 H(+) [RHEA:11680]
